Organism: Carpinus fangiana
Source: MapMan bin assignment (PLAZA 5.0)

Alpha-beta-Tubulin heterodimer (9):
Cfa000805, Cfa009927, Cfa025723, Cfa024194, Cfa017658, Cfa007534, Cfa020710, Cfa004697, Cfa006803

Microtubule Tubulin heterodimer formation (21):
Cfa001833, Cfa002884, Cfa003370, Cfa003690, Cfa003833, Cfa005905, Cfa006235, Cfa007279, Cfa007697, Cfa010235, Cfa010947, Cfa016692, Cfa019982, Cfa020147, Cfa020338, Cfa020800, Cfa021838, Cfa021858, Cfa025047, Cfa026615, Cfa026630

Kinesin microtubule-based motor protein activities (44):
Cfa019444, Cfa016410, Cfa020238, Cfa013907, Cfa006545, Cfa011412, Cfa017381, Cfa012039, Cfa018571, Cfa008671, Cfa006890, Cfa019841, Cfa005076, Cfa006861, Cfa010218, Cfa019737, Cfa006675, Cfa027246, Cfa012227, Cfa003258, Cfa013743, Cfa013813, Cfa004045, Cfa020436, Cfa006990,
Cfa009958, Cfa006483, Cfa006811, Cfa021900, Cfa002081, Cfa005863, Cfa015394, Cfa002938, Cfa006951, Cfa009525, Cfa020140, Cfa016630, Cfa013795, Cfa001680, Cfa001705, Cfa017438, Cfa019777, Cfa020015, Cfa014741

Dynein microtubule-based motor protein complex (1):
Cfa025692

Microtubule dynamics (18):
Cfa013147, Cfa003294, Cfa012189, Cfa001593, Cfa004632, Cfa020080, Cfa018962, Cfa009143, Cfa003498, Cfa004059, Cfa000590, Cfa017508, Cfa009283, Cfa015199, Cfa025839, Cfa007318, Cfa020384, Cfa010698

MapMan bin: Cytoskeleton organisation > microtubular network
Identifier: 20.1
Parent bin: Cytoskeleton organisation
Child terms with annotated genes: Cytoskeleton organisation > microtubular network > alpha-beta-Tubulin heterodimer (9); Cytoskeleton organisation > microtubular network > microtubule Tubulin heterodimer formation (21); Cytoskeleton organisation > microtubular network > Kinesin microtubule-based motor protein activities (44); Cytoskeleton organisation > microtubular network > Dynein microtubule-based motor protein complex (1); Cytoskeleton organisation > microtubular network > microtubule dynamics (18)
